Organism: Desulfobaculum bizertense DSM 18034. Proteins placed by automatic annotation (unreviewed entries).

Member: tRNA-guanosine(34) preQ1 transglycosylase (EC 2.4.2.29). Genes: tgt (SAMN02745702_00449, A0A1T4VKC1)
  7-aminomethyl-7-carbaguanine + guanosine(34) in tRNA = 7-aminomethyl-7-carbaguanosine(34) in tRNA + guanine [RHEA:24104]
Member: S-adenosylmethionine:tRNA ribosyltransferase-isomerase (EC 2.4.99.17). Genes: queA (SAMN02745702_02901, A0A1T4X3A7)
  7-aminomethyl-7-carbaguanosine(34) in tRNA + S-adenosyl-L-methionine = epoxyqueuosine(34) in tRNA + adenine + L-methionine + 2 H(+) [RHEA:32155]
Member: epoxyqueuosine reductase (EC 1.17.99.6). Genes: queH (SAMN02745702_00379, A0A1T4VIA6)
  epoxyqueuosine(34) in tRNA + AH2 = queuosine(34) in tRNA + A + H2O [RHEA:32159]

Pathway: tRNA-queuosine biosynthesis (trna modification) in Desulfobaculum bizertense DSM 18034.
